# Nicotinate and nicotinamide metabolism - Qingshengfaniella alkalisoli
KEGG pathway lit00760
Organism: Qingshengfaniella alkalisoli (Prokaryotes > Bacteria > Alphaproteobacteria > Qingshengfaniella)
Projected from a reference pathway through KEGG orthologs, so not all of it need apply to this organism.
Class: Metabolism > Metabolism of cofactors and vitamins

NAD biosynthesis, aspartate => quinolinate => NAD (module M00115, complete in this genome)
1) L-Aspartate => Iminoaspartate. L-Aspartate + Oxygen <=> Iminoaspartate + Hydrogen peroxide (R00481, EC 1.4.3.16). Catalysed by L-aspartate oxidase: FPZ52_18390.
2) Iminoaspartate => Quinolinate. Quinolinate + 2 H2O + Orthophosphate <=> Iminoaspartate + Glycerone phosphate (R04292, EC 2.5.1.72). Catalysed by quinolinate synthase: nadA (FPZ52_18385).
3) Quinolinate => Nicotinate D-ribonucleotide. Nicotinate D-ribonucleotide + Diphosphate + CO2 <=> Quinolinate + 5-Phospho-alpha-D-ribose 1-diphosphate (R03348, EC 2.4.2.19). Catalysed by nicotinate-nucleotide pyrophosphorylase (carboxylating): nadC (FPZ52_18395).
4) Nicotinate D-ribonucleotide <=> Deamino-NAD+. ATP + Nicotinate D-ribonucleotide <=> Diphosphate + Deamino-NAD+ (R03005, EC 2.7.7.18). Catalysed by nicotinate-nucleotide adenylyltransferase: FPZ52_03690.
5) Deamino-NAD+ => NAD+. ATP + Deamino-NAD+ + Ammonia <=> AMP + Diphosphate + NAD+ (R00189, EC 6.3.1.5). Catalysed by NAD+ synthase: FPZ52_08210.

Further reactions
Maleic acid <=> Fumarate (R01087, EC 5.2.1.1). Catalysed by maleate isomerase: FPZ52_11010.
Succinate semialdehyde => Succinate. Succinate semialdehyde + NAD+ + H2O <=> Succinate + NADH + H+ (R00713, EC 1.2.1.16). Catalysed by succinate-semialdehyde dehydrogenase / glutarate-semialdehyde dehydrogenase: FPZ52_13110, FPZ52_15815, FPZ52_16555, FPZ52_16600.
Succinate semialdehyde => Succinate. Succinate semialdehyde + NADP+ + H2O <=> Succinate + NADPH + H+ (R00714, EC 1.2.1.16, 1.2.1.79). Catalysed by succinate-semialdehyde dehydrogenase / glutarate-semialdehyde dehydrogenase: FPZ52_13110, FPZ52_15815, FPZ52_16555, FPZ52_16600.
Nicotinate D-ribonucleotide <=> Nicotinate. Nicotinate D-ribonucleotide + Diphosphate + ADP + Orthophosphate <=> Nicotinate + 5-Phospho-alpha-D-ribose 1-diphosphate + ATP + H2O + H+ (R01724, EC 6.3.4.21). Catalysed by nicotinate phosphoribosyltransferase: pncB (FPZ52_10170).
Nicotinate D-ribonucleotide => Nicotinate D-ribonucleoside. Nicotinate D-ribonucleotide + H2O <=> Nicotinate D-ribonucleoside + Orthophosphate (R03346, EC 3.1.3.5). Catalysed by 5'/3'-nucleotidase: surE (FPZ52_03440); 5'-nucleotidase / UDP-sugar diphosphatase: FPZ52_02235.
Nicotinate D-ribonucleoside <=> Nicotinate. Nicotinate D-ribonucleoside + Orthophosphate <=> Nicotinate + alpha-D-Ribose 1-phosphate + H+ (R02295, EC 2.4.2.1). Catalysed by purine-nucleoside phosphorylase: deoD (FPZ52_01395).
Deamino-NAD+ => Nicotinate D-ribonucleotide. Deamino-NAD+ + H2O <=> AMP + Nicotinate D-ribonucleotide (R03004, EC 3.6.1.22, 3.6.1.9). Catalysed by NAD+ diphosphatase: nudC (FPZ52_02655); nucleoside triphosphate diphosphatase: mazG (FPZ52_03060).
Nicotinamide => Nicotinate. Nicotinamide + H2O <=> Nicotinate + Ammonia (R01268, EC 3.5.1.19). Catalysed by nicotinamidase/pyrazinamidase: pncA (FPZ52_10175).
NAD+ => Nicotinamide D-ribonucleotide. NAD+ + H2O <=> AMP + Nicotinamide D-ribonucleotide (R00103, EC 3.6.1.22, 3.6.1.9). Catalysed by NAD+ diphosphatase: nudC; nucleoside triphosphate diphosphatase: mazG.
Nicotinamide D-ribonucleotide <=> NAD+. ATP + Nicotinamide D-ribonucleotide <=> Diphosphate + NAD+ (R00137, EC 2.7.7.18). Catalysed by nicotinate-nucleotide adenylyltransferase: FPZ52_03690.
NAD+ => NADP+. ATP + NAD+ <=> ADP + NADP+ (R00104, EC 2.7.1.23). Catalysed by NAD+ kinase: FPZ52_02120.
NAD+ <=> NADP+. NADPH + NAD+ + H+ <=> NADP+ + NADH + H+ (R13176, EC 7.1.1.1). Catalysed by proton-translocating NAD(P)+ transhydrogenase subunit alpha: FPZ52_18040; proton-translocating NAD(P)+ transhydrogenase subunit beta: FPZ52_18045.
Nicotinamide D-ribonucleotide => Nicotinate D-ribonucleotide. Nicotinamide D-ribonucleotide + H2O <=> Nicotinate D-ribonucleotide + Ammonia (R02322, EC 3.5.1.42). Catalysed by nicotinamide-nucleotide amidase: FPZ52_04970.
Nicotinamide D-ribonucleotide => Nicotinamide-beta-riboside. Nicotinamide D-ribonucleotide + H2O <=> Nicotinamide-beta-riboside + Orthophosphate (R02323, EC 3.1.3.5). Catalysed by 5'/3'-nucleotidase: surE; 5'-nucleotidase / UDP-sugar diphosphatase: FPZ52_02235.
Nicotinamide-beta-riboside <=> Nicotinamide. Nicotinamide-beta-riboside + Orthophosphate <=> Nicotinamide + alpha-D-Ribose 1-phosphate (R02294, EC 2.4.2.1). Catalysed by purine-nucleoside phosphorylase: deoD.

Compounds on the reference map, across all species
NAD+; NADP+; Pyruvate; Succinate; L-Aspartate; Glycerone phosphate; Fumarate; Nicotinamide; Propanoate; Succinate semialdehyde; Nicotinate; 4-Aminobutanoate; Nicotinamide D-ribonucleotide; Nicotine; Deamino-NAD+; 2,3-Dimethylmaleate; 6-Hydroxynicotinate; (S)-6-Hydroxynicotine; 2,5-Dihydroxypyridine; Nicotinate D-ribonucleotide; 6-Hydroxypseudooxynicotine; Maleic acid; Maleamate; Methylitaconate; 1-Methylnicotinamide; 2-Methyleneglutarate; (R)-6-Hydroxynicotine; 2,6-Dihydroxypyridine; Nicotinamide-beta-riboside; 2,3,6-Trihydroxypyridine; (2R,3S)-2,3-Dimethylmalate; Quinolinate; 6-Oxo-1,4,5,6-tetrahydronicotinate; Nicotinurate; Iminoaspartate; Nicotinate D-ribonucleoside; N1-Methyl-2-pyridone-5-carboxamide; N1-Methyl-4-pyridone-5-carboxamide; 1-Methylpyrrolinium; 2,6-Dihydroxynicotinate; 2,6-Dihydroxypseudooxynicotine; 4-Methylaminobutyrate; 2,6-Dihydroxy-N-methylmyosmine; Blue pigment; 2-Formylglutarate; (R)-Nicotine; (S)-2-(Hydroxymethyl)glutarate; N-Formylmaleamic acid; 4-Oxo-1-(3-pyridyl)-1-butanone; 3-Succinoylpyridine; 6-Hydroxy-3-succinoylpyridine; Pseudooxynicotine; 3,3'-Bipyridine-2,2',5,5',6,6'-hexol; 5-(N-Methyl-4,5-dihydro-1H-pyrrol-2-yl)pyridin-2-ol; N-Methylmyosmine

Modules complete in this genome
NAD biosynthesis, aspartate => quinolinate => NAD (M00115)

Related pathways
Citrate cycle (TCA cycle); Alanine, aspartate and glutamate metabolism; Tryptophan metabolism; Pyruvate metabolism; C5-Branched dibasic acid metabolism
